Organism: Kutzneria buriramensis. Proteins placed by automatic annotation (unreviewed entries).

Member: glutamate--cysteine ligase (EC 6.3.2.2). Genes: egtA (BCF44_102436, A0A3E0I627)
  L-cysteine + L-glutamate + ATP = gamma-L-glutamyl-L-cysteine + ADP + phosphate + H(+) [RHEA:13285]
Member: L-histidine N(alpha)-methyltransferase (EC 2.1.1.44). Genes: egtD (BCF44_102439, A0A3E0I6E5)
  L-histidine + 3 S-adenosyl-L-methionine = hercynine + 3 S-adenosyl-L-homocysteine + 3 H(+) [RHEA:38471]
Member: gamma-glutamyl hercynylcysteine S-oxide synthase (EC 1.14.99.50). Genes: egtB (BCF44_102437, A0A3E0I7T4)
  gamma-L-glutamyl-L-cysteine + hercynine + O2 = gamma-L-glutamyl-hercynylcysteine S-oxide + H2O [RHEA:42672]
Member: gamma-glutamyl hercynylcysteine S-oxide hydrolase (EC 3.5.1.118). Genes: egtC (BCF44_102438, A0A3E0I6P6)
  gamma-L-glutamyl-hercynylcysteine S-oxide + H2O = S-(hercyn-2-yl)-L-cysteine S-oxide + L-glutamate [RHEA:42684]

Pathway: ergothioneine biosynthesis (amino-acid biosynthesis) in Kutzneria buriramensis.
